# Protein homeostasis > protein quality control > smallHsp holdase chaperone activities > class-M-II protein

Organism: Beta vulgaris subsp. vulgaris
Source: MapMan bin assignment (MapMan store resource 534)

Genes assigned to this bin (1):
- bv9_219620_jtdw

Identifier: 19.1.8.9
Parent bin: Protein homeostasis > protein quality control > smallHsp holdase chaperone activities
